Pathway: Terpenoid backbone biosynthesis - Corynebacterium silvaticum
KEGG pathway csil00900
Organism: Corynebacterium silvaticum (Prokaryotes > Bacteria > Actinomycetota > Corynebacterium)
Projected from a reference pathway through KEGG orthologs, so not all of it need apply to this organism.
Class: Metabolism > Metabolism of terpenoids and polyketides

Terpenoids, also known as isoprenoids, are a large class of natural products consisting of isoprene (C5) units. There are two biosynthetic pathways, the mevalonate pathway and the non-mevalonate pathway or the MEP/DOXP pathway, for the terpenoid building blocks: isopentenyl diphosphate (IPP) and dimethylallyl diphosphate (DMAPP). The action of prenyltransferases then generates higher-order building blocks: geranyl diphosphate (GPP), farsenyl diphosphate (FPP), and geranylgeranyl diphosphate (GGPP), which are the precursors of monoterpenoids (C10), sesquiterpenoids (C15), and diterpenoids (C20), respectively. Condensation of these building blocks gives rise to the precursors of sterols (C30) and carotenoids (C40). The MEP/DOXP pathway is absent in higher animals and fungi, but in green plants the MEP/DOXP and mevalonate pathways co-exist in separate cellular compartments. The MEP/DOXP pathway, operating in the plastids, is responsible for the formation of essential oil monoterpenes and linalyl acetate, some sesquiterpenes, diterpenes, and carotenoids and phytol. The mevalonate pathway, operating in the cytosol, gives rise to triterpenes, sterols, and most sesquiterpenes.

## C5 isoprenoid biosynthesis, non-mevalonate pathway (module M00096, partly present)
Step 1: D-Glyceraldehyde 3-phosphate + Pyruvate <=> 1-Deoxy-D-xylulose 5-phosphate. Pyruvate + D-Glyceraldehyde 3-phosphate <=> 1-Deoxy-D-xylulose 5-phosphate + CO2 (R05636, EC 2.2.1.7). Catalysed by 1-deoxy-D-xylulose-5-phosphate synthase: CBE74_07060.
Step 2: 1-Deoxy-D-xylulose 5-phosphate => 2-C-Methyl-D-erythritol 4-phosphate. 2-C-Methyl-D-erythritol 4-phosphate + NADP+ <=> 1-Deoxy-D-xylulose 5-phosphate + NADPH + H+ (R05688, EC 1.1.1.267). Catalysed by 1-deoxy-D-xylulose-5-phosphate reductoisomerase: CBE74_07570.
Step 3: 2-C-Methyl-D-erythritol 4-phosphate => 4-(Cytidine 5'-diphospho)-2-C-methyl-D-erythritol. 2-C-Methyl-D-erythritol 4-phosphate + CTP <=> 4-(Cytidine 5'-diphospho)-2-C-methyl-D-erythritol + Diphosphate (R05633, EC 2.7.7.60). Catalysed by 2-C-methyl-D-erythritol 4-phosphate cytidylyltransferase: CBE74_10125.
Step 4: 4-(Cytidine 5'-diphospho)-2-C-methyl-D-erythritol => 2-Phospho-4-(cytidine 5'-diphospho)-2-C-methyl-D-erythritol. 4-(Cytidine 5'-diphospho)-2-C-methyl-D-erythritol + ATP <=> 2-Phospho-4-(cytidine 5'-diphospho)-2-C-methyl-D-erythritol + ADP (R05634, EC 2.7.1.148). Catalysed by 4-diphosphocytidyl-2-C-methyl-D-erythritol kinase: CBE74_04205.
Step 5: 2-Phospho-4-(cytidine 5'-diphospho)-2-C-methyl-D-erythritol => 2-C-Methyl-D-erythritol 2,4-cyclodiphosphate. 2-Phospho-4-(cytidine 5'-diphospho)-2-C-methyl-D-erythritol <=> 2-C-Methyl-D-erythritol 2,4-cyclodiphosphate + CMP (R05637, EC 4.6.1.12). Catalysed by 2-C-methyl-D-erythritol 2,4-cyclodiphosphate synthase: CBE74_10120.
Step 6: 2-C-Methyl-D-erythritol 2,4-cyclodiphosphate => 1-Hydroxy-2-methyl-2-butenyl 4-diphosphate. 2-C-Methyl-D-erythritol 2,4-cyclodiphosphate + 2 Reduced ferredoxin <=> 1-Hydroxy-2-methyl-2-butenyl 4-diphosphate + H2O + 2 Oxidized ferredoxin (R08689, EC 1.17.7.1). Catalysed by (E)-4-hydroxy-3-methylbut-2-enyl-diphosphate synthase: CBE74_07560. Alternatively: 1-Hydroxy-2-methyl-2-butenyl 4-diphosphate + H2O + Oxidized flavodoxin <=> 2-C-Methyl-D-erythritol 2,4-cyclodiphosphate + Reduced flavodoxin (R10859, EC 1.17.7.3). Catalysed by (E)-4-hydroxy-3-methylbut-2-enyl-diphosphate synthase: CBE74_07560.
Step 7: 1-Hydroxy-2-methyl-2-butenyl 4-diphosphate => Isopentenyl diphosphate. 1-Hydroxy-2-methyl-2-butenyl 4-diphosphate + 2 Reduced ferredoxin + 2 H+ <=> Isopentenyl diphosphate + 2 Oxidized ferredoxin + H2O (R05884, EC 1.17.7.4). Catalysed by 4-hydroxy-3-methylbut-2-en-1-yl diphosphate reductase: CBE74_04525.
Step 8: Isopentenyl diphosphate <=> Dimethylallyl diphosphate. Reaction R01123. No gene is listed for this step.

## C10-C20 isoprenoid biosynthesis, bacteria (module M00364, partly present)
Step 1: Dimethylallyl diphosphate + Isopentenyl diphosphate => Geranyl diphosphate. Dimethylallyl diphosphate + Isopentenyl diphosphate <=> Diphosphate + Geranyl diphosphate (R01658, EC 2.5.1.1). Catalysed by geranylgeranyl diphosphate synthase, type I: CBE74_08275.
Step 2: Geranyl diphosphate + Isopentenyl diphosphate => trans,trans-Farnesyl diphosphate. Geranyl diphosphate + Isopentenyl diphosphate <=> Diphosphate + trans,trans-Farnesyl diphosphate (R02003, EC 2.5.1.10). Catalysed by geranylgeranyl diphosphate synthase, type I: CBE74_08275.
Step 3: trans,trans-Farnesyl diphosphate + Isopentenyl diphosphate => Geranylgeranyl diphosphate. trans,trans-Farnesyl diphosphate + Isopentenyl diphosphate <=> Diphosphate + Geranylgeranyl diphosphate (R02061, EC 2.5.1.29). Catalysed by geranylgeranyl diphosphate synthase, type I: CBE74_08275.

## Further reactions
Geranyl diphosphate + Isopentenyl diphosphate => 2-cis,6-trans-Farnesyl diphosphate. Geranyl diphosphate + Isopentenyl diphosphate <=> 2-cis,6-trans-Farnesyl diphosphate + Diphosphate (R08528, EC 2.5.1.68). Catalysed by short-chain Z-isoprenyl diphosphate synthase: CBE74_04440.
1-Hydroxy-2-methyl-2-butenyl 4-diphosphate => Dimethylallyl diphosphate. Dimethylallyl diphosphate + 2 Oxidized ferredoxin + H2O <=> 1-Hydroxy-2-methyl-2-butenyl 4-diphosphate + 2 Reduced ferredoxin + 2 H+ (R08210, EC 1.17.7.4). Catalysed by 4-hydroxy-3-methylbut-2-en-1-yl diphosphate reductase: CBE74_04525.
trans,trans-Farnesyl diphosphate => di-trans,poly-cis-Undecaprenyl diphosphate. trans,trans-Farnesyl diphosphate + 8 Isopentenyl diphosphate <=> di-trans,poly-cis-Undecaprenyl diphosphate + 8 Diphosphate (R06447, EC 2.5.1.31). Catalysed by undecaprenyl diphosphate synthase: CBE74_08750.

## Compounds on the reference map, across all species
Pyruvate; Acetyl-CoA; D-Glyceraldehyde 3-phosphate; Isopentenyl diphosphate; Dimethylallyl diphosphate; Acetoacetyl-CoA; Geranyl diphosphate; Geranylgeranyl diphosphate; (S)-3-Hydroxy-3-methylglutaryl-CoA; (R)-Mevalonate; trans,trans-Farnesyl diphosphate; (R)-5-Phosphomevalonate; (2E,6E)-Farnesol; (R)-5-Diphosphomevalonate; all-trans-Hexaprenyl diphosphate; cis-1,4-Polyisoprene; 2-trans,6-trans-Farnesal; all-trans-Nonaprenyl diphosphate; all-trans-Octaprenyl diphosphate; all-trans-Heptaprenyl diphosphate; Protein C-terminal S-farnesyl-L-cysteine; di-trans,poly-cis-Undecaprenyl diphosphate; Protein C-terminal S-farnesyl-L-cysteine methyl ester; Phytyl diphosphate; ditrans,polycis-Polyprenyl diphosphate; Polyprenol; 2-C-Methyl-D-erythritol 4-phosphate; 4-(Cytidine 5'-diphospho)-2-C-methyl-D-erythritol; 2-Phospho-4-(cytidine 5'-diphospho)-2-C-methyl-D-erythritol; 1-Deoxy-D-xylulose 5-phosphate; 2-C-Methyl-D-erythritol 2,4-cyclodiphosphate; 1-Hydroxy-2-methyl-2-butenyl 4-diphosphate; Isoprene; 2-cis,6-trans-Farnesyl diphosphate; all-trans-Decaprenyl diphosphate; trans,octacis-Decaprenyl diphosphate; Farnesylcysteine; 2-cis,6-cis-Farnesyl diphosphate; tritrans,heptacis-Undecaprenyl diphosphate; trans,polycis-Polyprenyl diphosphate; S-Farnesyl protein; trans,trans-Farnesyl phosphate; Isopentenyl phosphate; (R)-Mevalonate 3-phosphate; (R)-Mevalonate 3,5-bisphosphate; trans-Anhydromevalonate 5-phosphate

## Related pathways
Glycolysis / Gluconeogenesis; Ubiquinone and other terpenoid-quinone biosynthesis; Cysteine and methionine metabolism
